Organism: Rhizobium freirei PRF 81. Proteins placed by automatic annotation (unreviewed entries).

Other members. Genes: betI (RHSP_32641, N6V541)

Pathway: betaine biosynthesis via choline pathway (amine and polyamine biosynthesis) in Rhizobium freirei PRF 81.
